MapMan bin: Protein homeostasis > protein quality control > ER Quality Control (ERQC) machinery
Species: Salvia bowleyana
Database: MapMan bin assignment (PLAZA 5.0)
Identifier: 19.1.1
Parent bin: Protein homeostasis > protein quality control
Child terms with annotated genes: Protein homeostasis > protein quality control > ER Quality Control (ERQC) machinery > calnexin/calreticulin chaperone system (7); Protein homeostasis > protein quality control > ER Quality Control (ERQC) machinery > BiP chaperone system (8)

Protein homeostasis > protein quality control > ER Quality Control (ERQC) machinery > calnexin/calreticulin chaperone system (7):
- SalBow1G8219
- SalBow1G8754
- SalBow2G2992
- SalBow3G0663
- SalBow7G4529
- SalBow7G4621
- SalBow8G3442

Protein homeostasis > protein quality control > ER Quality Control (ERQC) machinery > BiP chaperone system (8):
- SalBow2G0521
- SalBow8G1933
- SalBow5G2678
- SalBow5G5390
- SalBow2G3261
- SalBow5G1413
- SalBow5G2506
- SalBow7G4756
